GMP biosynthesis in Callorhinus ursinus

Class: Purine metabolism. Proteins placed by automatic annotation (unreviewed entries).

Sub-pathway: GMP from XMP (L-Gln route)
Step 1 of 1: GMP synthase (glutamine-hydrolyzing) (EC 6.3.5.2). Genes: GMPS (A0A3Q7PQ51)
  XMP + L-glutamine + ATP + H2O = GMP + L-glutamate + AMP + diphosphate + 2 H(+) [RHEA:11680]
